A KEGG organism pathway
Organism: Agrobacterium vitis VAT03-9 (Prokaryotes > Bacteria > Alphaproteobacteria > Agrobacterium)
Projected from a reference pathway through KEGG orthologs, so not all of it need apply to this organism.

[Reaction sequence 1]
1. Pantothenate => D-4'-Phosphopantothenate. ATP + Pantothenate <=> ADP + D-4'-Phosphopantothenate (R03018, EC 2.7.1.33). Catalysed by type I pantothenate kinase: coaA (RvVAT039_16990).
2. D-4'-Phosphopantothenate => (R)-4'-Phosphopantothenoyl-L-cysteine. CTP + D-4'-Phosphopantothenate + L-Cysteine <=> CMP + Diphosphate + (R)-4'-Phosphopantothenoyl-L-cysteine (R04231, EC 6.3.2.5). Catalysed by phosphopantothenoylcysteine decarboxylase / phosphopantothenate---cysteine ligase: dfp (RvVAT039_19640).
3. (R)-4'-Phosphopantothenoyl-L-cysteine => Pantetheine 4'-phosphate. (R)-4'-Phosphopantothenoyl-L-cysteine <=> Pantetheine 4'-phosphate + CO2 (R03269, EC 4.1.1.36). Catalysed by phosphopantothenoylcysteine decarboxylase / phosphopantothenate---cysteine ligase: dfp.
4. Pantetheine 4'-phosphate <=> Dephospho-CoA. ATP + Pantetheine 4'-phosphate <=> Diphosphate + Dephospho-CoA (R03035, EC 2.7.7.3). Catalysed by pantetheine-phosphate adenylyltransferase: coaD (RvVAT039_33980).
5. Dephospho-CoA => CoA. ATP + Dephospho-CoA <=> ADP + CoA (R00130, EC 2.7.1.24). Catalysed by dephospho-CoA kinase: coaE (RvVAT039_16690).

[Reaction sequence 2]
1. Uracil <=> 5,6-Dihydrouracil. 5,6-Dihydrouracil + NAD+ <=> Uracil + NADH + H+ (R00977, EC 1.3.1.1). Catalysed by dihydropyrimidine dehydrogenase (NAD+) subunit PreT: gltB2 (RvVAT039_07720); dihydropyrimidine dehydrogenase (NAD+) subunit PreA: RvVAT039_07730.
2. 5,6-Dihydrouracil => 3-Ureidopropionate. 5,6-Dihydrouracil + H2O <=> 3-Ureidopropionate (R02269, EC 3.5.2.2). Catalysed by dihydropyrimidinase: dht (RvVAT039_07790).
3. 3-Ureidopropionate => beta-Alanine. 3-Ureidopropionate + H2O <=> beta-Alanine + CO2 + Ammonia (R00905, EC 3.5.1.6). Catalysed by beta-ureidopropionase / N-carbamoyl-L-amino-acid hydrolase: RvVAT039_07770, RvVAT039_pl01340, RvVAT039_pl04600.
4. New starting compound: Thymine => (R)-5,6-Dihydrothymine. (R)-5,6-Dihydrothymine + NAD+ <=> Thymine + NADH + H+ (R11026, EC 1.3.1.1). Catalysed by dihydropyrimidine dehydrogenase (NAD+) subunit PreT: gltB2; dihydropyrimidine dehydrogenase (NAD+) subunit PreA: RvVAT039_07730.
5. (R)-5,6-Dihydrothymine => (R)-3-Ureidoisobutyrate. (R)-5,6-Dihydrothymine + H2O <=> (R)-3-Ureidoisobutyrate (R03055, EC 3.5.2.2). Catalysed by dihydropyrimidinase: dht.
6. (R)-3-Ureidoisobutyrate => (R)-3-Amino-2-methylpropanoate. (R)-3-Ureidoisobutyrate + H2O <=> (R)-3-Amino-2-methylpropanoate + CO2 + Ammonia (R04666, EC 3.5.1.6). Catalysed by beta-ureidopropionase / N-carbamoyl-L-amino-acid hydrolase: RvVAT039_07770, RvVAT039_pl01340, RvVAT039_pl04600.

[Reaction sequence 3 (genes listed for only part of it)]
1. L-Valine <=> 3-Methyl-2-oxobutanoic acid. L-Valine + 2-Oxoglutarate <=> 3-Methyl-2-oxobutanoic acid + L-Glutamate (R01214, EC 2.6.1.42). Catalysed by branched-chain amino acid aminotransferase: ilvE (RvVAT039_25440), RvVAT039_26530.
2. 3-Methyl-2-oxobutanoic acid => 2-Dehydropantoate. 5,10-Methylenetetrahydrofolate + 3-Methyl-2-oxobutanoic acid + H2O <=> Tetrahydrofolate + 2-Dehydropantoate (R01226, EC 2.1.2.11). Catalysed by 3-methyl-2-oxobutanoate hydroxymethyltransferase: panB (RvVAT039_03150).
3. 2-Dehydropantoate <=> (R)-Pantoate. (R)-Pantoate + NADP+ <=> 2-Dehydropantoate + NADPH + H+ (R02472, EC 1.1.1.169). Catalysed by 2-dehydropantoate 2-reductase: RvVAT039_35910.
4. New starting compound: L-Aspartate => beta-Alanine. Reaction R00489. No gene is listed for this step.
5. (R)-Pantoate + beta-Alanine => Pantothenate. ATP + (R)-Pantoate + beta-Alanine <=> AMP + Diphosphate + Pantothenate (R02473, EC 6.3.2.1). Catalysed by pantoate--beta-alanine ligase: panC (RvVAT039_03140).

[Further reactions]
* 3-Aminopropanal => beta-Alanine. 3-Aminopropanal + NAD+ + H2O <=> beta-Alanine + NADH + H+ (R00904, EC 1.2.1.3). Catalysed by aldehyde dehydrogenase (NAD+): RvVAT039_08640, RvVAT039_40130, RvVAT039_pl07130, RvVAT039_pl10670.
* Pantetheine 4'-phosphate <=> Dephospho-CoA. Dephospho-CoA + H2O <=> Pantetheine 4'-phosphate + AMP (R03036, EC 3.6.1.9). Catalysed by nucleoside triphosphate diphosphatase: mazG (RvVAT039_32030).
* CoA + Apo-[acyl-carrier protein] => Acyl-carrier protein + Adenosine 3',5'-bisphosphate. CoA + Apo-[acyl-carrier protein] <=> Adenosine 3',5'-bisphosphate + Acyl-carrier protein (R01625, EC 2.7.8.7). Catalysed by enterobactin synthetase component D / holo-[acyl-carrier protein] synthase: RvVAT039_41310.
* Pyruvate => (S)-2-Acetolactate. (S)-2-Acetolactate + CO2 <=> 2 Pyruvate (R00226, EC 2.2.1.6). Catalysed by acetolactate synthase I/II/III large subunit: ilvI (RvVAT039_02840), iivG (RvVAT039_03840); acetolactate synthase I/III small subunit: ilvH (RvVAT039_02830).
* (S)-2-Acetolactate => (R)-2,3-Dihydroxy-3-methylbutanoate. (R)-2,3-Dihydroxy-3-methylbutanoate + NADP+ <=> (S)-2-Acetolactate + NADPH + H+ (R04439, EC 1.1.1.86). Catalysed by ketol-acid reductoisomerase: ilvC (RvVAT039_02630).
* (R)-2,3-Dihydroxy-3-methylbutanoate => 3-Methyl-2-oxobutanoic acid. (R)-2,3-Dihydroxy-3-methylbutanoate <=> 3-Methyl-2-oxobutanoic acid + H2O (R04441, EC 4.2.1.9). Catalysed by dihydroxy-acid dehydratase: ilvD (RvVAT039_33730).
* Pantetheine => Pantetheine 4'-phosphate. ATP + Pantetheine <=> ADP + Pantetheine 4'-phosphate (R02971, EC 2.7.1.33). Catalysed by type I pantothenate kinase: coaA.
* N-((R)-Pantothenoyl)-L-cysteine => (R)-4'-Phosphopantothenoyl-L-cysteine. ATP + N-((R)-Pantothenoyl)-L-cysteine <=> ADP + (R)-4'-Phosphopantothenoyl-L-cysteine (R04391, EC 2.7.1.33). Catalysed by type I pantothenate kinase: coaA.

This pathway is Pantothenate and CoA biosynthesis - Agrobacterium vitis VAT03-9.
KEGG pathway avv00770
Class: Metabolism > Metabolism of cofactors and vitamins

[Modules complete in this genome]
* Valine/isoleucine biosynthesis, pyruvate => valine / 2-oxobutanoate => isoleucine (M00019)
* Pyrimidine degradation, uracil => beta-alanine, thymine => 3-aminoisobutanoate (M00046)
* Coenzyme A biosynthesis, pantothenate => CoA (M00120)
